A KEGG organism pathway
Organism: Corynebacterium halotolerans (Prokaryotes > Bacteria > Actinomycetota > Corynebacterium)
Derived from the reference map by orthology, which does not show that the pathway is active here.

Reaction sequence 1:
1) L-Aspartate => 4-Phospho-L-aspartate. ATP + L-Aspartate <=> ADP + 4-Phospho-L-aspartate (R00480, EC 2.7.2.4). Catalysed by aspartate kinase: A605_01565.
2) 4-Phospho-L-aspartate => L-Aspartate 4-semialdehyde. L-Aspartate 4-semialdehyde + Orthophosphate + NADP+ <=> 4-Phospho-L-aspartate + NADPH + H+ (R02291, EC 1.2.1.11). Catalysed by aspartate-semialdehyde dehydrogenase: A605_01575.
3) L-Aspartate 4-semialdehyde <=> L-Homoserine. L-Homoserine + NAD+ <=> L-Aspartate 4-semialdehyde + NADH + H+ (R01773, EC 1.1.1.3). Catalysed by homoserine dehydrogenase: A605_06015. Alternatively: L-Homoserine + NADP+ <=> L-Aspartate 4-semialdehyde + NADPH + H+ (R01775, EC 1.1.1.3). Catalysed by homoserine dehydrogenase: A605_06015.
4) L-Homoserine => O-Phospho-L-homoserine. ATP + L-Homoserine <=> ADP + O-Phospho-L-homoserine (R01771, EC 2.7.1.39). Catalysed by homoserine kinase: A605_06020.
5) O-Phospho-L-homoserine => L-Threonine. O-Phospho-L-homoserine + H2O <=> L-Threonine + Orthophosphate (R01466, EC 4.2.3.1). Catalysed by threonine synthase: A605_09850, A605_09855.

Reaction sequence 2:
1) Choline => Betaine aldehyde. Choline + Oxygen <=> Betaine aldehyde + Hydrogen peroxide (R01022, EC 1.1.3.17). Catalysed by choline oxidase: A605_05285.
2) Betaine aldehyde => Betaine. Betaine aldehyde + NAD+ + H2O <=> Betaine + NADH + 2 H+ (R02565, EC 1.2.1.8). Catalysed by betaine-aldehyde dehydrogenase: A605_05290. Alternatively: Betaine aldehyde + NADP+ + H2O <=> Betaine + NADPH + 2 H+ (R02566, EC 1.2.1.8). Catalysed by betaine-aldehyde dehydrogenase: A605_05290. Alternatively: Betaine aldehyde + Oxygen + H2O <=> Betaine + Hydrogen peroxide (R08211, EC 1.1.3.17). Catalysed by choline oxidase: A605_05285.

Reaction sequence 3:
1) 3-Phospho-D-glycerate <=> 3-Phosphonooxypyruvate. 3-Phospho-D-glycerate + NAD+ <=> 3-Phosphonooxypyruvate + NADH + H+ (R01513, EC 1.1.1.95). Catalysed by D-3-phosphoglycerate dehydrogenase / 2-oxoglutarate reductase: A605_06495.
2) 3-Phosphonooxypyruvate <=> O-Phospho-L-serine. O-Phospho-L-serine + 2-Oxoglutarate <=> 3-Phosphonooxypyruvate + L-Glutamate (R04173, EC 2.6.1.52). Catalysed by phosphoserine aminotransferase: A605_04105.
3) O-Phospho-L-serine => L-Serine. O-Phospho-L-serine + H2O <=> L-Serine + Orthophosphate (R00582, EC 3.1.3.3). Catalysed by phosphoserine phosphatase: A605_11630.

Reaction sequence 4:
1) Glycine + Lipoylprotein <=> [Protein]-S8-aminomethyldihydrolipoyllysine + CO2 (R03425, EC 1.4.4.2). Catalysed by glycine cleavage system P protein (glycine dehydrogenase): A605_09675.
2) [Protein]-S8-aminomethyldihydrolipoyllysine + Tetrahydrofolate <=> Dihydrolipoylprotein + 5,10-Methylenetetrahydrofolate + Ammonia (R04125, EC 2.1.2.10). Catalysed by glycine cleavage system T protein (aminomethyltransferase): A605_09680.
3) Dihydrolipoylprotein => Lipoylprotein. Dihydrolipoylprotein + NAD+ <=> Lipoylprotein + NADH + H+ (R03815, EC 1.8.1.4). Catalysed by dihydrolipoyl dehydrogenase: A605_01885.
4) From the substrate of step 2: Glycine + Tetrahydrofolate => Ammonia + 5,10-Methylenetetrahydrofolate. Glycine + Tetrahydrofolate + NAD+ <=> 5,10-Methylenetetrahydrofolate + Ammonia + CO2 + NADH + H+ (R01221, EC 1.4.1.27). Catalysed by glycine cleavage system P protein (glycine dehydrogenase): A605_09675; dihydrolipoyl dehydrogenase: A605_01885; glycine cleavage system T protein (aminomethyltransferase): A605_09680; glycine cleavage system H protein: A605_09685.

Reaction sequence 5 (genes listed for only part of it):
1) Betaine => N,N-Dimethylglycine. Reaction R13016. No gene is listed for this step.
2) N,N-Dimethylglycine => Sarcosine. Reaction R01564 or R01565 or R13028. No gene is listed for this step.
3) Sarcosine => Glycine. Sarcosine + H2O + Oxygen <=> Glycine + Formaldehyde + Hydrogen peroxide (R00610, EC 1.5.3.1). Catalysed by sarcosine oxidase: A605_01125.
4) Glycine <=> L-Serine. 5,10-Methylenetetrahydrofolate + Glycine + H2O <=> Tetrahydrofolate + L-Serine (R00945, EC 2.1.2.1). Catalysed by glycine hydroxymethyltransferase: A605_04955.
5) L-Serine => Pyruvate. L-Serine <=> Pyruvate + Ammonia (R00220, EC 4.3.1.17, 4.3.1.19). Catalysed by L-serine dehydratase: A605_07995; threonine dehydratase: A605_09310.

Further reactions:
- L-Aspartate 4-semialdehyde => L-2,4-Diaminobutanoate. L-Glutamate + L-Aspartate 4-semialdehyde <=> 2-Oxoglutarate + L-2,4-Diaminobutanoate (R06977, EC 2.6.1.76). Catalysed by diaminobutyrate-2-oxoglutarate transaminase: A605_00825.
- L-2,4-Diaminobutanoate => 1,3-Diaminopropane. L-2,4-Diaminobutanoate <=> 1,3-Diaminopropane + CO2 (R07650, EC 4.1.1.86). Catalysed by L-2,4-diaminobutyrate decarboxylase: A605_02525.
- L-Threonine => 2-Oxobutanoate. L-Threonine <=> 2-Oxobutanoate + Ammonia (R00996, EC 4.3.1.19). Catalysed by threonine dehydratase: A605_09310.
- L-Serine => L-Tryptophan. L-Serine + Indoleglycerol phosphate <=> L-Tryptophan + D-Glyceraldehyde 3-phosphate + H2O (R02722, EC 4.2.1.20). Catalysed by tryptophan synthase alpha chain: trpA (A605_13935); tryptophan synthase beta chain: A605_13930.
- D-Glycerate => 2-Phospho-D-glycerate. D-Glycerate + ATP <=> 2-Phospho-D-glycerate + ADP (R08572, EC 2.7.1.165). Catalysed by glycerate 2-kinase: A605_00740, A605_09110.
- 2-Phospho-D-glycerate <=> 3-Phospho-D-glycerate (R01518, EC 5.4.2.11). Catalysed by 2,3-bisphosphoglycerate-dependent phosphoglycerate mutase: gpmA (A605_01975).

This pathway is Glycine, serine and threonine metabolism - Corynebacterium halotolerans.
KEGG pathway chn00260
Class: Metabolism > Amino acid metabolism

Modules complete in this genome:
- Serine biosynthesis, glycerate-3P => serine (M00020)
- Threonine biosynthesis, aspartate => homoserine => threonine (M00018)
- Betaine biosynthesis, choline => betaine (M00555)
- Glycine cleavage system (M00621)
